alpha-Linolenic acid metabolism - Ralstonia pseudosolanacearum GMI1000
KEGG pathway rso00592
Organism: Ralstonia pseudosolanacearum GMI1000 (Prokaryotes > Bacteria > Betaproteobacteria > Ralstonia)
Projected from a reference pathway through KEGG orthologs, so not all of it need apply to this organism.
Class: Metabolism > Lipid metabolism

[Reactions]
* 3-Oxo-OPC8-CoA => OPC6-CoA. OPC6-CoA + Acetyl-CoA <=> CoA + 3-Oxo-OPC8-CoA (R07891, EC 2.3.1.16). Catalysed by acetyl-CoA acyltransferase: RSc0475.
* 3-Oxo-OPC6-CoA => OPC4-CoA. OPC4-CoA + Acetyl-CoA <=> CoA + 3-Oxo-OPC6-CoA (R07895, EC 2.3.1.16). Catalysed by acetyl-CoA acyltransferase: RSc0475.
* 3-Oxo-OPC4-CoA => (+)-7-Isojasmonic acid CoA. (+)-7-Isojasmonic acid CoA + Acetyl-CoA <=> CoA + 3-Oxo-OPC4-CoA (R07899, EC 2.3.1.16). Catalysed by acetyl-CoA acyltransferase: RSc0475.
